Organism: Amycolatopsis marina. Proteins placed by automatic annotation (unreviewed entries).

Member: enoyl-[acyl-carrier-protein] reductase (NADH) (EC 1.3.1.9). Genes: SAMN05216266_12183 (A0A1I1C5S7), SAMN05216266_13415 (A0A1I1CKU0)
  a 2,3-saturated acyl-[ACP] + NAD(+) = a (2E)-enoyl-[ACP] + NADH + H(+) [RHEA:10240]

Pathway: mycolic acid biosynthesis (lipid metabolism) in Amycolatopsis marina.
